# DNA damage response > interstrand crosslink (ICL) repair

Organism: Acer truncatum
Source: MapMan bin assignment (PLAZA 5.0)

DNA damage response > interstrand crosslink (ICL) repair > dsDNA helicase (FANCJ) (1):
- Atru.chr13.115

Identifier: 14.8
Parent bin: DNA damage response
Child terms with annotated genes: DNA damage response > interstrand crosslink (ICL) repair > dsDNA helicase (FANCJ) (1)
